Histidine metabolism - Corynebacterium comes
KEGG pathway ccoe00340
Organism: Corynebacterium comes (Prokaryotes > Bacteria > Actinomycetota > Corynebacterium)
The steps and any description are KEGG's general ones. This genome's genes are matched to them by orthology.
Class: Metabolism > Amino acid metabolism

[Histidine biosynthesis, PRPP => histidine (module M00026, complete in this genome)]
1. 5-Phospho-alpha-D-ribose 1-diphosphate <=> 1-(5-Phospho-D-ribosyl)-ATP. 1-(5-Phospho-D-ribosyl)-ATP + Diphosphate <=> ATP + 5-Phospho-alpha-D-ribose 1-diphosphate (R01071, EC 2.4.2.17). Catalysed by ATP phosphoribosyltransferase: hisG (CETAM_06745).
2. 1-(5-Phospho-D-ribosyl)-ATP => Phosphoribosyl-AMP. 1-(5-Phospho-D-ribosyl)-ATP + H2O <=> Phosphoribosyl-AMP + Diphosphate (R04035, EC 3.6.1.31). Catalysed by phosphoribosyl-ATP pyrophosphohydrolase: hisE (CETAM_06750).
3. Phosphoribosyl-AMP => 5-(5-Phospho-D-ribosylaminoformimino)-1-(5-phosphoribosyl)-imidazole-4-carboxamide. Phosphoribosyl-AMP + H2O <=> 5-(5-Phospho-D-ribosylaminoformimino)-1-(5-phosphoribosyl)-imidazole-4-carboxamide (R04037, EC 3.5.4.19). Catalysed by phosphoribosyl-AMP cyclohydrolase: CETAM_08490.
4. 5-(5-Phospho-D-ribosylaminoformimino)-1-(5-phosphoribosyl)-imidazole-4-carboxamide <=> N-(5'-Phospho-D-1'-ribulosylformimino)-5-amino-1-(5''-phospho-D-ribosyl)-4-imidazolecarboxamide (R04640, EC 5.3.1.16). Catalysed by phosphoribosyl isomerase A: hisA (CETAM_08505).
5. N-(5'-Phospho-D-1'-ribulosylformimino)-5-amino-1-(5''-phospho-D-ribosyl)-4-imidazolecarboxamide => D-erythro-1-(Imidazol-4-yl)glycerol 3-phosphate. N-(5'-Phospho-D-1'-ribulosylformimino)-5-amino-1-(5''-phospho-D-ribosyl)-4-imidazolecarboxamide + L-Glutamine <=> D-erythro-1-(Imidazol-4-yl)glycerol 3-phosphate + 1-(5'-Phosphoribosyl)-5-amino-4-imidazolecarboxamide + L-Glutamate (R04558, EC 4.3.2.10). Catalysed by imidazole glycerol-phosphate synthase subunit HisF: hisF (CETAM_08495); imidazole glycerol-phosphate synthase subunit HisH: hisH (CETAM_08510).
6. D-erythro-1-(Imidazol-4-yl)glycerol 3-phosphate => 3-(Imidazol-4-yl)-2-oxopropyl phosphate. D-erythro-1-(Imidazol-4-yl)glycerol 3-phosphate <=> 3-(Imidazol-4-yl)-2-oxopropyl phosphate + H2O (R03457, EC 4.2.1.19). Catalysed by imidazoleglycerol-phosphate dehydratase: hisB (CETAM_08525).
7. 3-(Imidazol-4-yl)-2-oxopropyl phosphate <=> L-Histidinol phosphate. L-Histidinol phosphate + 2-Oxoglutarate <=> 3-(Imidazol-4-yl)-2-oxopropyl phosphate + L-Glutamate (R03243, EC 2.6.1.9). Catalysed by histidinol-phosphate aminotransferase: pat (CETAM_01180), hisC (CETAM_08530).
8. L-Histidinol phosphate => L-Histidinol. L-Histidinol phosphate + H2O <=> L-Histidinol + Orthophosphate (R03013, EC 3.1.3.15). Catalysed by histidinol-phosphatase: hisN1 (CETAM_03405).
9. L-Histidinol => L-Histidinal. L-Histidinol + NAD+ <=> L-Histidinal + NADH + H+ (R03012, EC 1.1.1.23). Catalysed by histidinol dehydrogenase: hisD (CETAM_08535).
10. L-Histidinal => L-Histidine. L-Histidinal + H2O + NAD+ <=> L-Histidine + NADH + H+ (R01163, EC 1.1.1.23). Catalysed by histidinol dehydrogenase: hisD.

[Further reactions]
Imidazole-4-acetaldehyde => Imidazole-4-acetate. Imidazole-4-acetaldehyde + NAD+ + H2O <=> Imidazole-4-acetate + NADH + H+ (R04065, EC 1.2.1.3). Catalysed by aldehyde dehydrogenase (NAD+): gabD1 (CETAM_00360), geoB (CETAM_10290).

[Modules complete in this genome]
Histidine biosynthesis, PRPP => histidine (M00026)
